A KEGG organism pathway
Organism: Ralstonia solanacearum PSI07 (Prokaryotes > Bacteria > Betaproteobacteria > Ralstonia)
Projected from a reference pathway through KEGG orthologs, so not all of it need apply to this organism.

Reaction sequence 1
1) Phosphoenolpyruvate + CO2 => Oxaloacetate. Orthophosphate + Oxaloacetate <=> H2O + Phosphoenolpyruvate + CO2 (R00345, EC 4.1.1.31). Catalysed by phosphoenolpyruvate carboxylase: ppc (RPSI07_1114).
2) Oxaloacetate => (S)-Malate. (S)-Malate + NAD+ <=> Oxaloacetate + NADH + H+ (R00342, EC 1.1.1.37). Catalysed by malate dehydrogenase: mdh (RPSI07_1431).

Reaction sequence 2 (genes listed for only part of it)
1) CO2 + D-Ribulose 1,5-bisphosphate => 3-Phospho-D-glycerate. Reaction R00024. No gene is listed for this step.
2) 3-Phospho-D-glycerate => 3-Phospho-D-glyceroyl phosphate. ATP + 3-Phospho-D-glycerate <=> ADP + 3-Phospho-D-glyceroyl phosphate (R01512, EC 2.7.2.3). Catalysed by phosphoglycerate kinase: pgk (RPSI07_2782).
3) 3-Phospho-D-glyceroyl phosphate => D-Glyceraldehyde 3-phosphate. D-Glyceraldehyde 3-phosphate + Orthophosphate + NAD+ <=> 3-Phospho-D-glyceroyl phosphate + NADH + H+ (R01061, EC 1.2.1.12). Catalysed by glyceraldehyde 3-phosphate dehydrogenase (phosphorylating): gapA (RPSI07_0760).
4) D-Glyceraldehyde 3-phosphate <=> Glycerone phosphate (R01015, EC 5.3.1.1). Catalysed by triosephosphate isomerase (TIM): tpiA (RPSI07_1365).
5) D-Glyceraldehyde 3-phosphate + Glycerone phosphate => D-Fructose 1,6-bisphosphate. D-Fructose 1,6-bisphosphate <=> Glycerone phosphate + D-Glyceraldehyde 3-phosphate (R01068, EC 4.1.2.13). Catalysed by fructose-bisphosphate aldolase, class II: fbaA (RPSI07_2780).
6) D-Fructose 1,6-bisphosphate => D-Fructose 6-phosphate. D-Fructose 1,6-bisphosphate + H2O <=> D-Fructose 6-phosphate + Orthophosphate (R00762, EC 3.1.3.11). Catalysed by fructose-1,6-bisphosphatase I: fbp (RPSI07_1307).
7) D-Fructose 6-phosphate + D-Glyceraldehyde 3-phosphate <=> D-Erythrose 4-phosphate + D-Xylulose 5-phosphate (R01067, EC 2.2.1.1). Catalysed by transketolase: tktA (RPSI07_0759).
8) D-Erythrose 4-phosphate + Glycerone phosphate => Sedoheptulose 1,7-bisphosphate. Sedoheptulose 1,7-bisphosphate <=> Glycerone phosphate + D-Erythrose 4-phosphate (R01829, EC 4.1.2.13). Catalysed by fructose-bisphosphate aldolase, class II: fbaA.
9) From the product of step 7: D-Erythrose 4-phosphate + D-Fructose 6-phosphate => Sedoheptulose 7-phosphate + D-Glyceraldehyde 3-phosphate. Sedoheptulose 7-phosphate + D-Glyceraldehyde 3-phosphate <=> D-Erythrose 4-phosphate + D-Fructose 6-phosphate (R08575, EC 2.2.1.2). Catalysed by transaldolase: tal (RPSI07_2146).
10) From the product of step 8: Sedoheptulose 1,7-bisphosphate => Sedoheptulose 7-phosphate. Reaction R01845. No gene is listed for this step.
11) Sedoheptulose 7-phosphate + D-Glyceraldehyde 3-phosphate <=> D-Ribose 5-phosphate + D-Xylulose 5-phosphate (R01641, EC 2.2.1.1). Catalysed by transketolase: tktA.
12) D-Ribose 5-phosphate <=> D-Ribulose 5-phosphate (R01056, EC 5.3.1.6). Catalysed by ribose 5-phosphate isomerase A: rpiA (RPSI07_2145).
13) From the product of step 11: D-Xylulose 5-phosphate => D-Ribulose 5-phosphate. D-Ribulose 5-phosphate <=> D-Xylulose 5-phosphate (R01529, EC 5.1.3.1). Catalysed by ribulose-phosphate 3-epimerase: rpe (RPSI07_0625).
14) D-Ribulose 5-phosphate => D-Ribulose 1,5-bisphosphate. Reaction R01523. No gene is listed for this step.

Further reactions
  (S)-Malate <=> Pyruvate + CO2. (S)-Malate + NADP+ <=> Pyruvate + CO2 + NADPH + H+ (R00216, EC 1.1.1.40). Catalysed by malate dehydrogenase (oxaloacetate-decarboxylating)(NADP+): maeB (RPSI07_0742), maeB (RPSI07_1528), RPSI07_1300, maeB (RPSI07_1310).

Compounds on the reference map, across all species
H2O; CO2; Pyruvate; Oxaloacetate; L-Alanine; L-Aspartate; Phosphoenolpyruvate; D-Fructose 6-phosphate; Glycerone phosphate; D-Ribose 5-phosphate; D-Glyceraldehyde 3-phosphate; (S)-Malate; 3-Phospho-D-glycerate; D-Ribulose 5-phosphate; D-Xylulose 5-phosphate; 3-Phospho-D-glyceroyl phosphate; D-Erythrose 4-phosphate; D-Fructose 1,6-bisphosphate; Sedoheptulose 1,7-bisphosphate; D-Ribulose 1,5-bisphosphate; Sedoheptulose 7-phosphate

Name of this pathway: Carbon fixation in photosynthetic organisms - Ralstonia solanacearum PSI07
KEGG pathway rsl00710
Class: Metabolism > Energy metabolism

Modules complete in this genome
  CAM (Crassulacean acid metabolism), dark (M00168)

Related pathways
  Glycolysis / Gluconeogenesis; Phenylalanine, tyrosine and tryptophan biosynthesis; Glyoxylate and dicarboxylate metabolism; Other carbon fixation pathways
